One subsystem of AGORA2 Brachyspira pilosicoli WesB, a genome-scale metabolic model of Brachyspira pilosicoli WesB, version 2.01: 18 reactions and 27 genes.

1. arabinose-5-phosphate isomerase, EC 5.3.1.13
   D-ribulose 5-phosphate(2-) <-> D-Arabinose 5-phosphate  (cytosol)
   Genes: WESB_RS10845

2. L-arabinitol:NADP oxidoreductase, EC 1.1.1.21
   L-arabinitol + Nicotinamide adenine dinucleotide phosphate <-> L-arabinose + proton + Nicotinamide adenine dinucleotide phosphate - reduced  (cytosol)
   Genes: WESB_RS09620 or WESB_RS04975

3. L-arabinose isomerase, EC 5.3.1.4
   L-arabinose <-> L-Ribulose  (cytosol)
   Genes: WP_013243453.1 or WESB_RS08955

4. L-Galactono-1,4-lactone:oxygen 3-oxidoreductase
   L-Galactono-1,4-lactone + O2 <-> L-ascorbate + Hydrogen peroxide + proton  (cytosol)
   Genes: WESB_RS01840

5. D-Galactono-1,4-lactone hydroxyacylhydrolase
   gamma-D-Galactonolactone + Water <-> D-Galactonate + proton  (cytosol)
   Genes: WP_013244845.1

6. glucuronate isomerase (D-glucuronate), EC 5.3.1.12
   D-glucuronate <-> D-Fructuronate  (cytosol)
   Genes: WESB_RS08860 or WP_014933455.1

7. Mannonate oxidoreductase, EC 1.1.1.57
   D-Mannonate + Nicotinamide adenine dinucleotide <-> D-Fructuronate + proton + Nicotinamide adenine dinucleotide - reduced  (cytosol)
   Genes: WESB_RS08870

8. glucuronate isomerase (D-galacturonate), EC 5.3.1.12
   D-Galacturonate <-> D-Tagaturonate  (cytosol)
   Genes: WESB_RS08860 or WP_014933455.1

9. lacaldehyde reductase (R-propane-1,2-diol forming), EC 1.1.1.77
   proton + (R)-lactaldehyde + Nicotinamide adenine dinucleotide - reduced <-> (R)-propane-1,2-diol + Nicotinamide adenine dinucleotide  (cytosol)
   Genes: WESB_RS06485 or WP_014933081.1

10. D-mannonate hydrolyase, EC 4.2.1.8
   D-Mannonate -> 2-Dehydro-3-deoxy-D-gluconate + Water  (cytosol)
   Genes: WESB_RS08865 or WP_014933456.1

11. 2-dehydro-3-deoxygluconokinase, EC 2.7.1.178, 2.7.1.45
   2-Dehydro-3-deoxy-D-gluconate + ATP -> 2-Dehydro-3-deoxy-D-gluconate 6-phosphate + ADP + proton  (cytosol)
   Genes: WESB_RS08895

12. ATP:D-ribulose-5-phosphate 1-phosphotransferase, EC 2.7.1.19
   ATP + D-ribulose 5-phosphate(2-) <-> ADP + proton + D-Ribulose 1,5-bisphosphate  (cytosol)
   Genes: WESB_RS12815

13. L-ribulose-5-phosphate 3-epimerase, EC 5.1.3.22, 5.-.-.-
   L-Ribulose 5-phosphate <-> L-Xylulose 5-phosphate  (cytosol)
   Genes: 1161918.5.335_38.peg or 1161918.5.477_38.peg

14. L-ribulose-phosphate 4-epimerase, EC 5.1.3.4
   L-Ribulose 5-phosphate <-> D-xylulose 5-phosphate(2-)  (cytosol)
   Genes: WP_014933819.1 or WESB_RS11180

15. Rhamnulokinase, EC 2.7.1.5
   ATP + L-xylulose <-> ADP + proton + L-Xylulose 1-phosphate  (cytosol)
   Genes: WESB_RS06495

16. UDP-glucose 4,6-hydro-lyase (UDP-4-dehydro-6-deoxy-D-glucose-forming)
   UDPglucose <-> Water + UDP-4-dehydro-6-deoxy-D-glucose  (cytosol)
   Genes: WESB_RS08865 or WP_014933456.1

17. UDPglucoseNAD+ oxidoreductase, EC 1.1.1.22
   Water + 2 Nicotinamide adenine dinucleotide + UDPglucose <-> 3 proton + 2 Nicotinamide adenine dinucleotide - reduced + UDP-D-glucuronate  (cytosol)
   Genes: WESB_RS07740 or WP_014933278.1

18. xylose isomerase, EC 5.3.1.5
   aldehydo-D-xylose <-> D-xylulose  (cytosol)
   Genes: (WP_014933154.1 or WESB_RS06970) or (WP_013244919.1 or WESB_RS04455)

Genes: WESB_RS10845, WESB_RS09620, WESB_RS04975, WP_013243453.1, WESB_RS08955, WESB_RS08895, WESB_RS01840, WP_013244845.1, WESB_RS08860, WP_014933455.1, WESB_RS06485, WP_014933081.1, WESB_RS08870, WESB_RS08865, WP_014933456.1, WESB_RS12815, 1161918.5.335_38.peg, 1161918.5.477_38.peg, WP_014933819.1, WESB_RS11180, WESB_RS06495, WESB_RS07740, WP_014933278.1, WP_014933154.1, WESB_RS06970, WP_013244919.1, WESB_RS04455

Subsystem: Pentose and glucuronate interconversions